15 > 6 > 1 > 1 > 3
Solanum tuberosum, MapMan bin assignment (Mercator4 v7, UniTato)

Identifier: 15.6.1.1.3
Parent bin: RNA processing > RNA pseudouridylation > stand-alone pseudouridine synthase activities > TruA-type tRNA pseudouridine synthase activities

Genes assigned to this bin (1):
- Soltu.DM.04G028160
